# Acarbose and validamycin biosynthesis - Pseudomonas kribbensis
KEGG pathway pke00525
Organism: Pseudomonas kribbensis (Prokaryotes > Bacteria > other Gammaproteobacteria > Pseudomonas)
Derived from the reference map by orthology, which does not show that the pathway is active here.
Class: Metabolism > Biosynthesis of other secondary metabolites

Reactions
D-Glucose 1-phosphate => dTDP-glucose. dTTP + D-Glucose 1-phosphate <=> Diphosphate + dTDP-glucose (R02328, EC 2.7.7.24). Catalysed by glucose-1-phosphate thymidylyltransferase: rfbA (DLD99_20380), rfbA (DLD99_03880).
dTDP-glucose => dTDP-4-oxo-6-deoxy-D-glucose. dTDP-glucose <=> dTDP-4-oxo-6-deoxy-D-glucose + H2O (R06513, EC 4.2.1.46). Catalysed by dTDP-glucose 4,6-dehydratase: rfbB (DLD99_20390), rfbB (DLD99_03875).

Compounds on the reference map, across all species
D-Glucose 1-phosphate; dTDP-glucose; dTDP-4-amino-4,6-dideoxy-D-glucose; Acarbose; dTDP-4-oxo-6-deoxy-D-glucose; Validamycin A; 2-epi-5-epi-Valiolone; 2-epi-5-epi-Valiolone 7-phosphate; 5-epi-Valiolone 7-phosphate; 5-epi-Valiolone; 2-Keto-5-epi-valiolone; Valienone; Valienone 7-phosphate; Salbostatin; Cetoniacytone A; Validoxylamine A; alpha-D-Sedoheptulopyranose 7-phosphate; Acarbose 7IV-phosphate; 5-epi-Valiolol 7-phosphate; 1-epi-Valienol 7-phosphate; 1,7-Diphospho-1-epi-valienol; NDP-1-epi-valienol 7-phosphate; dTDP-acarviose-7-phosphate; 1-epi-Valienol 1-phosphate; NDP-1-epi-valienol; Salbostatin 6'-phosphate; Validamine 7-phosphate; Validone 7-phosphate; Validoxylamine A 7'-phosphate; 2-Amino-5-epi-valiolone; 2-Aminovalienone; Cetoniacytone B; Validamycin B; Valienol 1-phosphate; GDP-valienol; Valienol 7-phosphate

Related pathways
Pentose phosphate pathway; Amino sugar and nucleotide sugar metabolism
